L-serine biosynthesis in Nostoc punctiforme PCC 73102

Class: Amino-acid biosynthesis. Proteins placed by automatic annotation (unreviewed entries).

Sub-pathway: L-serine from 3-phospho-D-glycerate
Step 1 of 3: phosphoglycerate dehydrogenase (EC 1.1.1.95); 2-oxoglutarate reductase (EC 1.1.1.399). Genes: Npun_R5218 (B2J398)
  (2R)-3-phosphoglycerate + NAD(+) = 3-phosphooxypyruvate + NADH + H(+) [RHEA:12641]
  (R)-2-hydroxyglutarate + NAD(+) = 2-oxoglutarate + NADH + H(+) [RHEA:49612]
